NPY1R
Organism: Bos taurus
Protein name: Neuropeptide Y receptor type 1

Ligands in cell-cell communication lists:
1. NPY (Pro-neuropeptide Y): listed by ConnectomeDB2025; inferred from the human pair; PMID 15966750, 35165283
2. PPY (Pancreatic polypeptide prohormone): listed by ConnectomeDB2025; inferred from the human pair; PMID 15966750
3. PYY (Peptide YY): listed by ConnectomeDB2025; inferred from the human pair; PMID 12665544